Target: PHF20
Organism: Homo sapiens
Evidence: text mining, prediction, high-throughput screens or automatic expansion of pathway diagrams; not curated as such by hand
Identifier: Q9BVI0
Protein name: PHD finger protein 20

Text-mined or predicted regulation:
Signalling regulators without a cited paper, each acts on PHF20: AKT2, AKT3 [Reactome]
Transcription factors without a cited paper, each regulates transcription of PHF20: ADNP, BMAL1, GATA1, HIF1A, PAX8, PBX2, POU2F1, SP2 [ReMap, DoRothEA confidence D]; CEBPA, E2F1, E2F4, FOS, FOXA1, FOXP1, GATA2, GATA3, HNF4A, MITF, STAT1, TFAP2C, TP53 [PAZAR, DoRothEA confidence D]; CTCF [ARACNe-GTEx, PAZAR, DoRothEA confidence D]; E2F6, MAX, USF1 [ENCODE-proximal]
Phosphorylation at Ser291 by AKT3 [Reactome]; AKT2 [Reactome]